# Thiamine metabolism - Sporosarcina thermotolerans
KEGG pathway stho00730
Organism: Sporosarcina thermotolerans (Prokaryotes > Bacteria > Bacilli > Sporosarcina)
The steps and any description are KEGG's general ones. This genome's genes are matched to them by orthology.
Only part of this genome's gene assignments is listed here.
Class: Metabolism > Metabolism of cofactors and vitamins

Reactions:
* Sulfur-carrier protein => Adenylyl-[sulfur-carrier protein]. Sulfur-carrier protein + ATP <=> Adenylyl-[sulfur-carrier protein] + Diphosphate (R07459, EC 2.7.7.73). Catalysed by sulfur carrier protein ThiS adenylyltransferase: QNH10_00965.
* Thiamin monophosphate => Thiamine. Thiamin monophosphate + H2O <=> Thiamine + Orthophosphate (R02135, EC 3.1.3.100). Catalysed by ribosome biogenesis GTPase / thiamine phosphate phosphatase: rsgA (QNH10_07095), rsgA (QNH10_17645).
* Thiamine => Thiamin diphosphate. ATP + Thiamine <=> AMP + Thiamin diphosphate (R00619, EC 2.7.6.2). Catalysed by thiamine pyrophosphokinase: QNH10_11560.
* Thiamin diphosphate => Thiamin monophosphate. Thiamin diphosphate + H2O <=> Thiamin monophosphate + Orthophosphate (R00615, EC 3.6.1.-). Catalysed by ribosome biogenesis GTPase / thiamine phosphate phosphatase: rsgA.
* Thiamin diphosphate => Thiamin triphosphate. Thiamin diphosphate + ADP <=> Thiamin triphosphate + AMP (R11319, EC 2.7.4.3). Catalysed by adenylate kinase: QNH10_04400.
* [Enzyme]-cysteine + L-Cysteine => [Enzyme]-S-sulfanylcysteine. [Enzyme]-cysteine + L-Cysteine <=> [Enzyme]-S-sulfanylcysteine + L-Alanine (R07460, EC 2.8.1.7). Catalysed by cysteine desulfurase: QNH10_15600, QNH10_16745.
